L-histidine biosynthesis in Nitrincola lacisaponensis

Class: Amino-acid biosynthesis. Proteins placed by automatic annotation (unreviewed entries).

Sub-pathway: L-histidine from 5-phospho-alpha-D-ribose 1-diphosphate
Step 1 of 9: ATP phosphoribosyltransferase (EC 2.4.2.17). Genes: hisG (ADINL_1379, A0A063Y8S6)
  1-(5-phospho-beta-D-ribosyl)-ATP + diphosphate = 5-phospho-alpha-D-ribose 1-diphosphate + ATP [RHEA:18473]
Step 2 of 9: phosphoribosyl-ATP diphosphatase (EC 3.6.1.31). Genes: hisE (ADINL_2758, A0A063XZ32)
  1-(5-phospho-beta-D-ribosyl)-ATP + H2O = 1-(5-phospho-beta-D-ribosyl)-5'-AMP + diphosphate + H(+) [RHEA:22828]
Step 3 of 9: phosphoribosyl-AMP cyclohydrolase (EC 3.5.4.19); phosphoribosyl-ATP diphosphatase (EC 3.6.1.31). Genes: hisI (ADINL_2759, A0A063Y0P2)
  1-(5-phospho-beta-D-ribosyl)-5'-AMP + H2O = 1-(5-phospho-beta-D-ribosyl)-5-[(5-phospho-beta-D-ribosylamino)methylideneamino]imidazole-4-carboxamide [RHEA:20049]
  1-(5-phospho-beta-D-ribosyl)-ATP + H2O = 1-(5-phospho-beta-D-ribosyl)-5'-AMP + diphosphate + H(+) [RHEA:22828]
Step 4 of 9: 1-(5-phosphoribosyl)-5-[(5-phosphoribosylamino)methylideneamino]imidazole-4-carboxamide isomerase (EC 5.3.1.16). Genes: hisA (ADINL_0012, A0A063YAJ3)
  1-(5-phospho-beta-D-ribosyl)-5-[(5-phospho-beta-D-ribosylamino)methylideneamino]imidazole-4-carboxamide = 5-[(5-phospho-1-deoxy-D-ribulos-1-ylimino)methylamino]-1-(5-phospho-beta-D-ribosyl)imidazole-4-carboxamide [RHEA:15469]
Step 5 of 9: imidazole glycerol-phosphate synthase (EC 4.3.2.10). Genes: hisF (ADINL_0011, A0A063Y9D0)
  5-[(5-phospho-1-deoxy-D-ribulos-1-ylimino)methylamino]-1-(5-phospho-beta-D-ribosyl)imidazole-4-carboxamide + L-glutamine = D-erythro-1-(imidazol-4-yl)glycerol 3-phosphate + 5-amino-1-(5-phospho-beta-D-ribosyl)imidazole-4-carboxamide + L-glutamate + H(+) [RHEA:24793]
Step 5 of 9: imidazole glycerol-phosphate synthase (EC 4.3.2.10); glutaminase (EC 3.5.1.2). Genes: hisH (ADINL_0013, A0A063Y4S5)
  5-[(5-phospho-1-deoxy-D-ribulos-1-ylimino)methylamino]-1-(5-phospho-beta-D-ribosyl)imidazole-4-carboxamide + L-glutamine = D-erythro-1-(imidazol-4-yl)glycerol 3-phosphate + 5-amino-1-(5-phospho-beta-D-ribosyl)imidazole-4-carboxamide + L-glutamate + H(+) [RHEA:24793]
  L-glutamine + H2O = L-glutamate + NH4(+) [RHEA:15889]
Step 6 of 9: imidazoleglycerol-phosphate dehydratase (EC 4.2.1.19). Genes: hisB (ADINL_0014, A0A063Y6K6)
  D-erythro-1-(imidazol-4-yl)glycerol 3-phosphate = 3-(imidazol-4-yl)-2-oxopropyl phosphate + H2O [RHEA:11040]
Step 7 of 9: histidinol-phosphate transaminase (EC 2.6.1.9). Genes: hisC (ADINL_2332, A0A063XYG6), hisC (ADINL_0511, A0A063Y915)
  L-histidinol phosphate + 2-oxoglutarate = 3-(imidazol-4-yl)-2-oxopropyl phosphate + L-glutamate [RHEA:23744]
Step 9 of 9: histidinol dehydrogenase (EC 1.1.1.23). Genes: hisD (ADINL_1380, A0A063Y393)
  L-histidinol + 2 NAD(+) + H2O = L-histidine + 2 NADH + 3 H(+) [RHEA:20641]

Not placed at a step:
Other members. Genes: hisZ (ADINL_1166, A0A063Y4I4)
